EMBL GEMs Pseudanabaena biceps PCC 7429: Amino acids and related molecules
Organism: Pseudanabaena biceps PCC 7429
4 reactions and 3 genes.
The model file names no subsystems; reactions are grouped by the subsystem or pathway that their identifiers have in BiGG, VMH, KEGG or MetaCyc, so a group may be only a fragment of its pathway.

reaction | equation | compartment | EC | gene rule | PMID
IG3PS_1: Imidazole glycerol 3 phosphate synthase | L-Glutamine + 5-[(5-phospho-1-deoxyribulos-1-ylamino)methylideneamino]-1-(5-phosphoribosyl)imidazole-4-carboxamide => 5-Amino-1-(5-Phospho-D-ribosyl)imidazole-4-carboxamide + D-erythro-1-(Imidazol-4-yl)glycerol 3-phosphate + L-Glutamate + 2 H+ | cytosol | 2.4.2.-, 4.1.3.-, 4.3.2. | WP_009626525.1 | -
HSTPTr: Histidinol phosphate transaminase | L-Glutamate + 3-(Imidazol-4-yl)-2-oxopropyl phosphate => 2-Oxoglutarate + H+ + L-Histidinol phosphate | cytosol | 2.6.1.9 | WP_009626524.1 | -
METSR_S1: L methionine S oxide reductase  trdrd | Reduced thioredoxin + L Methionine S oxide => H2O + L-Methionine + Oxidized thioredoxin | cytosol | 1.8.4.13, 1.8.4.14 | WP_009627323.1 | -
METSR_S2: L methionine S oxide reductase  H2O2 | Hydrogen peroxide + L-Methionine => H2O + L Methionine S oxide | cytosol | - | WP_009627323.1 | -

Genes: WP_009626524.1, WP_009626525.1, WP_009627323.1